Peptidoglycan biosynthesis - Borrelia sp. HM
KEGG pathway boq00550
Organism: Borrelia sp. HM (Prokaryotes > Bacteria > Spirochaetota > Borrelia)
Derived from the reference map by orthology, which does not show that the pathway is active here.
Class: Metabolism > Glycan biosynthesis and metabolism

Peptidoglycan is a macromolecule made of long aminosugar strands cross-linked by short peptides. It forms the cell wall in bacteria surrounding the cytoplasmic membrane. The glycan strands are typically comprised of repeating N-acetylglucosamine (GlcNAc) and N-acetylmuramic acid (MurNAc) disaccharides. Each MurNAc is linked to a peptide of three to five amino acid residues. Disaccharide subunits are first assembled on the cytoplasmic side of the bacterial membrane on a polyisoprenoid anchor (lipid I and II). Polymerization of disaccharide subunits by transglycosylases and cross-linking of glycan strands by transpeptidases occur on the other side of the membrane. Bacterial cell wall biosynthesis inhibitors form a major class of antibiotics.

Reactions
- UDP-N-acetyl-alpha-D-glucosamine => UDP-N-acetyl-3-(1-carboxyvinyl)-D-glucosamine. Phosphoenolpyruvate + UDP-N-acetyl-alpha-D-glucosamine <=> UDP-N-acetyl-3-(1-carboxyvinyl)-D-glucosamine + Orthophosphate (R00660, EC 2.5.1.7). Catalysed by UDP-N-acetylglucosamine 1-carboxyvinyltransferase: murA (BKFM_00475).
- UDP-N-acetyl-3-(1-carboxyvinyl)-D-glucosamine => UDP-N-acetylmuramate. UDP-N-acetylmuramate + NAD+ <=> UDP-N-acetyl-3-(1-carboxyvinyl)-D-glucosamine + NADH + H+ (R03191, EC 1.3.1.98). Catalysed by UDP-N-acetylmuramate dehydrogenase: murB (BKFM_00593).
- UDP-N-acetylmuramate => UDP-N-acetylmuramoyl-L-alanine. ATP + UDP-N-acetylmuramate + L-Alanine <=> ADP + Orthophosphate + UDP-N-acetylmuramoyl-L-alanine (R03193, EC 6.3.2.8). Catalysed by UDP-N-acetylmuramate--alanine ligase: murC (BKFM_00821).
- UDP-N-acetylmuramoyl-L-alanine => UDP-N-acetylmuramoyl-L-alanyl-D-glutamate. ATP + UDP-N-acetylmuramoyl-L-alanine + D-Glutamate <=> ADP + Orthophosphate + UDP-N-acetylmuramoyl-L-alanyl-D-glutamate (R02783, EC 6.3.2.9). Catalysed by UDP-N-acetylmuramoylalanine--D-glutamate ligase: murD (BKFM_00581).
- UDP-N-acetylmuramoyl-L-alanyl-gamma-D-glutamyl-L-lysine + D-Alanyl-D-alanine => UDPMurNAc(oyl-L-Ala-D-gamma-Glu-L-Lys-D-Ala-D-Ala). ATP + UDP-N-acetylmuramoyl-L-alanyl-gamma-D-glutamyl-L-lysine + D-Alanyl-D-alanine <=> ADP + Orthophosphate + UDPMurNAc(oyl-L-Ala-D-gamma-Glu-L-Lys-D-Ala-D-Ala) (R04573, EC 6.3.2.10). Catalysed by UDP-N-acetylmuramoyl-tripeptide--D-alanyl-D-alanine ligase: murF (BKFM_00308).
- UDPMurNAc(oyl-L-Ala-D-gamma-Glu-L-Lys-D-Ala-D-Ala) + di-trans,poly-cis-Undecaprenyl phosphate => MurAc(oyl-L-Ala-D-gamma-Glu-L-Lys-D-Ala-D-Ala)-diphospho-undecaprenol. UDPMurNAc(oyl-L-Ala-D-gamma-Glu-L-Lys-D-Ala-D-Ala) + di-trans,poly-cis-Undecaprenyl phosphate <=> UMP + MurAc(oyl-L-Ala-D-gamma-Glu-L-Lys-D-Ala-D-Ala)-diphospho-undecaprenol (R05629, EC 2.7.8.13). Catalysed by phospho-N-acetylmuramoyl-pentapeptide-transferase: mraY (BKFM_00307).
- MurAc(oyl-L-Ala-D-gamma-Glu-L-Lys-D-Ala-D-Ala)-diphospho-undecaprenol => Undecaprenyl-diphospho-N-acetylmuramoyl-(N-acetylglucosamine)-L-alanyl-gamma-D-glutamyl-L-lysyl-D-alanyl-D-alanine. MurAc(oyl-L-Ala-D-gamma-Glu-L-Lys-D-Ala-D-Ala)-diphospho-undecaprenol + UDP-N-acetyl-alpha-D-glucosamine <=> Undecaprenyl-diphospho-N-acetylmuramoyl-(N-acetylglucosamine)-L-alanyl-gamma-D-glutamyl-L-lysyl-D-alanyl-D-alanine + UDP (R05662, EC 2.4.1.227). Catalysed by UDP-N-acetylglucosamine--N-acetylmuramyl-(pentapeptide) pyrophosphoryl-undecaprenol N-acetylglucosamine transferase: murG (BKFM_00769).
- UDP-N-acetylmuramoyl-L-alanyl-D-glutamate => UDP-N-acetylmuramoyl-L-alanyl-gamma-D-glutamyl-meso-2,6-diaminopimelate. ATP + UDP-N-acetylmuramoyl-L-alanyl-D-glutamate + meso-2,6-Diaminoheptanedioate <=> ADP + Orthophosphate + UDP-N-acetylmuramoyl-L-alanyl-gamma-D-glutamyl-meso-2,6-diaminopimelate (R02788, EC 6.3.2.13). Catalysed by UDP-N-acetylmuramoyl-L-alanyl-D-glutamate--2,6-diaminopimelate ligase: murE (BKFM_00198).
- UDP-N-acetylmuramoyl-L-alanyl-gamma-D-glutamyl-meso-2,6-diaminopimelate + D-Alanyl-D-alanine => UDP-N-acetylmuramoyl-L-alanyl-D-glutamyl-6-carboxy-L-lysyl-D-alanyl-D-alanine. ATP + UDP-N-acetylmuramoyl-L-alanyl-gamma-D-glutamyl-meso-2,6-diaminopimelate + D-Alanyl-D-alanine <=> ADP + Orthophosphate + UDP-N-acetylmuramoyl-L-alanyl-D-glutamyl-6-carboxy-L-lysyl-D-alanyl-D-alanine (R04617, EC 6.3.2.10). Catalysed by UDP-N-acetylmuramoyl-tripeptide--D-alanyl-D-alanine ligase: murF.
- UDP-N-acetylmuramoyl-L-alanyl-D-glutamyl-6-carboxy-L-lysyl-D-alanyl-D-alanine + di-trans,poly-cis-Undecaprenyl phosphate => Undecaprenyl-diphospho-N-acetylmuramoyl-L-alanyl-D-glutamyl-meso-2,6-diaminopimeloyl-D-alanyl-D-alanine. UDP-N-acetylmuramoyl-L-alanyl-D-glutamyl-6-carboxy-L-lysyl-D-alanyl-D-alanine + di-trans,poly-cis-Undecaprenyl phosphate <=> UMP + Undecaprenyl-diphospho-N-acetylmuramoyl-L-alanyl-D-glutamyl-meso-2,6-diaminopimeloyl-D-alanyl-D-alanine (R05630, EC 2.7.8.13). Catalysed by phospho-N-acetylmuramoyl-pentapeptide-transferase: mraY.
- Undecaprenyl-diphospho-N-acetylmuramoyl-L-alanyl-D-glutamyl-meso-2,6-diaminopimeloyl-D-alanyl-D-alanine => Undecaprenyl-diphospho-N-acetylmuramoyl-(N-acetylglucosamine)-L-alanyl-D-glutamyl-meso-2,6-diaminopimeloyl-D-alanyl-D-alanine. Undecaprenyl-diphospho-N-acetylmuramoyl-L-alanyl-D-glutamyl-meso-2,6-diaminopimeloyl-D-alanyl-D-alanine + UDP-N-acetyl-alpha-D-glucosamine <=> Undecaprenyl-diphospho-N-acetylmuramoyl-(N-acetylglucosamine)-L-alanyl-D-glutamyl-meso-2,6-diaminopimeloyl-D-alanyl-D-alanine + UDP (R05032, EC 2.4.1.227). Catalysed by UDP-N-acetylglucosamine--N-acetylmuramyl-(pentapeptide) pyrophosphoryl-undecaprenol N-acetylglucosamine transferase: murG.
- UDP-N-acetyl-3-(1-carboxyvinyl)-D-glucosamine => UDP-N-acetylmuramate. UDP-N-acetylmuramate + NADP+ <=> UDP-N-acetyl-3-(1-carboxyvinyl)-D-glucosamine + NADPH + H+ (R03192, EC 1.3.1.98). Catalysed by UDP-N-acetylmuramate dehydrogenase: murB.
- D-Alanine <=> D-Alanyl-D-alanine. ATP + 2 D-Alanine <=> ADP + Orthophosphate + D-Alanyl-D-alanine (R01150, EC 6.3.2.4). Catalysed by D-alanine-D-alanine ligase: ddlA (BKFM_00197).
- trans,trans-Farnesyl diphosphate => di-trans,poly-cis-Undecaprenyl diphosphate. trans,trans-Farnesyl diphosphate + 8 Isopentenyl diphosphate <=> di-trans,poly-cis-Undecaprenyl diphosphate + 8 Diphosphate (R06447, EC 2.5.1.31). Catalysed by undecaprenyl diphosphate synthase: uppS (BKFM_00125).
- di-trans,poly-cis-Undecaprenyl diphosphate => di-trans,poly-cis-Undecaprenyl phosphate. di-trans,poly-cis-Undecaprenyl diphosphate + H2O <=> di-trans,poly-cis-Undecaprenyl phosphate + Orthophosphate (R05627, EC 3.6.1.27). Catalysed by undecaprenyl-diphosphatase: uppP (BKFM_00262).

Other genes on the map
- mrcA (BKFM_00733): Multimodular transpeptidase-transglycosylase PBP 1A [K05366; EC 2.4.99.28, 3.4.16.4]
- mrdA (BKFM_00719): Peptidoglycan D,D-transpeptidase MrdA [K05515; EC 3.4.16.4]
- spoVD (BKFM_00142): Stage V sporulation protein D [K03587; EC 3.4.16.4]
- dacA (BKFM_00600): D-alanyl-D-alanine carboxypeptidase DacA [K07258; EC 3.4.16.4]
- BKFM_00579: hypothetical protein [K07260; EC 3.4.17.14]

Compounds on the reference map, across all species
UDP-N-acetyl-alpha-D-glucosamine; D-Alanine; trans,trans-Farnesyl diphosphate; UDP-N-acetylmuramoyl-L-alanyl-D-glutamate; D-Alanyl-D-alanine; UDP-N-acetylmuramate; UDP-N-acetylmuramoyl-L-alanine; di-trans,poly-cis-Undecaprenyl diphosphate; UDP-N-acetyl-3-(1-carboxyvinyl)-D-glucosamine; UDPMurNAc(oyl-L-Ala-D-gamma-Glu-L-Lys-D-Ala-D-Ala); MurAc(oyl-L-Ala-D-gamma-Glu-L-Lys-D-Ala-D-Ala)-diphospho-undecaprenol; UDP-N-acetylmuramoyl-L-alanyl-gamma-D-glutamyl-meso-2,6-diaminopimelate; UDP-N-acetylmuramoyl-L-alanyl-D-glutamyl-6-carboxy-L-lysyl-D-alanyl-D-alanine; UDP-N-acetylmuramoyl-L-alanyl-gamma-D-glutamyl-L-lysine; Undecaprenyl-diphospho-N-acetylmuramoyl-(N-acetylglucosamine)-L-alanyl-gamma-D-glutamyl-L-lysyl-D-alanyl-D-alanine; Undecaprenyl-diphospho-N-acetylmuramoyl-(N-acetylglucosamine)-L-alanyl-D-isoglutaminyl-L-lysyl-D-alanyl-D-alanine; Undecaprenyl-diphospho-N-acetylmuramoyl-(N-acetylglucosamine)-L-alanyl-D-isoglutaminyl-L-lysyl-(glycyl)5-D-alanyl-D-alanine; Crosslinked peptidoglycan; Undecaprenyl-diphospho-N-acetylmuramoyl-L-alanyl-D-glutamyl-meso-2,6-diaminopimeloyl-D-alanyl-D-alanine; Undecaprenyl-diphospho-N-acetylmuramoyl-(N-acetylglucosamine)-L-alanyl-D-glutamyl-meso-2,6-diaminopimeloyl-D-alanyl-D-alanine; Undecaprenyl-diphospho-N-acetylmuramoyl-(N-acetylglucosamine)-L-alanyl-D-isoglutaminyl-L-lysyl-(glycyl)-D-alanyl-D-alanine; Undecaprenyl-diphospho-N-acetylmuramoyl-(N-acetylglucosamine)-L-alanyl-D-isoglutaminyl-L-lysyl-(glycyl)3-D-alanyl-D-alanine; Undecaprenyl-diphospho-N-acetylmuramoyl-(N-acetylglucosamine)-L-alanyl-gamma-D-glutamyl-L-lysyl-(L-alanyl-L-alanyl)-D-alanyl-D-alanine; Undecaprenyl-diphospho-N-acetylmuramoyl-(N-acetylglucosamine)-L-alanyl-gamma-D-glutamyl-L-lysyl-(L-alanyl)-D-alanyl-D-alanine; di-trans,poly-cis-Undecaprenyl phosphate; di-trans,poly-cis-Undecaprenol; UDP-N-acetyl-alpha-D-muramoyl-L-alanyl-L-glutamate

Related pathways
- D-Amino acid metabolism; Amino sugar and nucleotide sugar metabolism; Terpenoid backbone biosynthesis
